# Bacterial secretion system - Burkholderia anthina
KEGG pathway bann03070
Organism: Burkholderia anthina (Prokaryotes > Bacteria > Betaproteobacteria > Burkholderia)
Derived from the reference map by orthology, which does not show that the pathway is active here.
Only part of this genome's gene assignments is listed here.
Class: Environmental Information Processing > Membrane transport

Genes:
- gspD (JFN94_00300): general secretion pathway protein D [K02453]
- gspE (JFN94_00295): general secretion pathway protein E [K02454; EC 7.4.2.8]
- gspF (JFN94_00290): general secretion pathway protein F [K02455]
- gspG (JFN94_00280): general secretion pathway protein G [K02456]
- gspI (JFN94_00270): general secretion pathway protein I [K02458]
- gspK (JFN94_00260): general secretion pathway protein K [K02460]
- gspL (JFN94_00255): general secretion pathway protein L [K02461]
- secA (JFN94_02570): preprotein translocase subunit SecA [K03070; EC 7.4.2.8]
- secB (JFN94_14635): protein-export chaperone SecB [K03071]
- secD (JFN94_03310): preprotein translocase subunit SecD [K03072]
- secE (JFN94_01300): preprotein translocase subunit SecE [K03073]
- secF (JFN94_03305): preprotein translocase subunit SecF [K03074]
- secG (JFN94_11570): preprotein translocase subunit SecG [K03075]
- secY (JFN94_01470): preprotein translocase subunit SecY [K03076]
- ffh (JFN94_02680): signal recognition particle protein [K03106; EC 3.6.5.4]
- ftsY (JFN94_14420): signal recognition particle-docking protein FtsY [K03110]
- tatA (JFN94_01810): sec-independent protein translocase protein TatA [K03116]
- tatB (JFN94_01815): sec-independent protein translocase protein TatB [K03117]
- tatC (JFN94_01820): sec-independent protein translocase protein TatC [K03118]
- yajC (JFN94_03315): preprotein translocase subunit YajC [K03210]
- yidC (JFN94_16235): membrane protein insertase YidC [K03217]
- tssJ (JFN94_02075): type VI secretion system protein VasD [K11906]
- tssJ (JFN94_21530): type VI secretion system protein VasD [K11906]
- tssH (JFN94_02115): type VI secretion system protein VasG [K11907]
- tssH (JFN94_21445): type VI secretion system protein VasG [K11907]
